Target: Kcnk1
Organism: Mus musculus (translated from human by orthology)
Evidence: text mining, prediction, high-throughput screens or automatic expansion of pathway diagrams; not curated as such by hand
Identifier: O08581
Protein name: Potassium channel subfamily K member 1

Text-mined or predicted regulation:
Tp53 (Cellular tumor antigen p53) regulates transcription of Kcnk1 [PAZAR, DoRothEA confidence D; PMID 21394211]
Transcription factors without a cited paper, each regulates transcription of Kcnk1: Adnp, Ar, Atf7, Batf, Bcl11a, Cdx2, Creb1, Crem, E2f5, E2f6, Fosl1, Foxj2, Foxk2, Gm28047, Grhl2, Ikzf1, Irf4, Jun, Junb, Jund, Mafb, Mafg, Mef2a, Mef2c, Meis2, Mnt, Nanog, Ncoa2, Nfe2l1, Pdx1, Pknox1, Setdb1, Sox11, Sox6, Spib, Stat5a, Tbp, Tbx21, Tcf4, Terf2, Zeb2, Zfp110, Zfp217, Zfp369, Zfp644, Znf143, Znf750 [ReMap, DoRothEA confidence D]; Creb3l1, Klf3, Prdm1 [ARACNe-GTEx, ReMap, DoRothEA confidence C]; Ctcf, Egr1, Foxa1, Prdm14, Runx1, Sox2, Stat1 [PAZAR, DoRothEA confidence D]; E2f1 [ENCODE-proximal]; Esr1, Fos, Gata2, Gata3 [PAZAR, ReMap, DoRothEA confidence B]; Tcf7 [JASPAR, ReMap, DoRothEA confidence C]; Tfap2c [ARACNe-GTEx, PAZAR, DoRothEA confidence D]